# Cytoskeleton organisation > microtubular network > Kinesin microtubule-based motor protein activities > motor protein (Kinesin-7)

Organism: Lactuca sativa
Source: MapMan bin assignment (PLAZA 5.0)

Genes assigned to this bin (15):
- Lsat_1_v5_gn_1_16281
- Lsat_1_v5_gn_1_61061
- Lsat_1_v5_gn_2_56181
- Lsat_1_v5_gn_2_56201
- Lsat_1_v5_gn_2_78600
- Lsat_1_v5_gn_4_116101
- Lsat_1_v5_gn_4_136160
- Lsat_1_v5_gn_4_158941
- Lsat_1_v5_gn_6_108441
- Lsat_1_v5_gn_6_79340
- Lsat_1_v5_gn_7_35460
- Lsat_1_v5_gn_7_92061
- Lsat_1_v5_gn_8_127960
- Lsat_1_v5_gn_8_143381
- Lsat_1_v5_gn_9_107600

Identifier: 20.1.3.6
Parent bin: Cytoskeleton organisation > microtubular network > Kinesin microtubule-based motor protein activities
